Guanine degradation in Pseudoduganella violacea

Class: Purine metabolism. Proteins placed by automatic annotation (unreviewed entries).

Sub-pathway: xanthine from guanine
Step 1 of 1: guanine deaminase (EC 3.5.4.3). Genes: FHS03_002343 (A0A7W5B9Y8)
  guanine + H2O + H(+) = xanthine + NH4(+) [RHEA:14665]
